# Coenzyme metabolism > tetrapyrrol biosynthesis > 5-aminolevulinic acid formation > glutamyl-tRNA reductase regulation

Organism: Sorghum bicolor
Source: MapMan bin assignment (PLAZA 5.0)

Coenzyme metabolism > tetrapyrrol biosynthesis > 5-aminolevulinic acid formation > glutamyl-tRNA reductase regulation > regulatory factor (FLU) (2):
LOC8064651 LOC8070575

Coenzyme metabolism > tetrapyrrol biosynthesis > 5-aminolevulinic acid formation > glutamyl-tRNA reductase regulation > regulatory factor (GluTRBP) (1):
- LOC8073256 (glutamyl-tRNA reductase-binding protein, chloroplastic)

Identifier: 7.12.1.3
Parent bin: Coenzyme metabolism > tetrapyrrol biosynthesis > 5-aminolevulinic acid formation
Child terms with annotated genes: Coenzyme metabolism > tetrapyrrol biosynthesis > 5-aminolevulinic acid formation > glutamyl-tRNA reductase regulation > regulatory factor (FLU) (2); Coenzyme metabolism > tetrapyrrol biosynthesis > 5-aminolevulinic acid formation > glutamyl-tRNA reductase regulation > regulatory factor (GluTRBP) (1)
